1-deoxy-D-xylulose 5-phosphate biosynthesis in Cryobacterium psychrotolerans

Class: Metabolic intermediate biosynthesis. Proteins placed by automatic annotation (unreviewed entries).

Sub-pathway: 1-deoxy-D-xylulose 5-phosphate from D-glyceraldehyde 3-phosphate and pyruvate
Step 1 of 1: 1-deoxy-D-xylulose-5-phosphate synthase (EC 2.2.1.7). Genes: dxs (SAMN05216282_12131, A0A1G9GEJ6)
  D-glyceraldehyde 3-phosphate + pyruvate + H(+) = 1-deoxy-D-xylulose 5-phosphate + CO2 [RHEA:12605]
